S-adenosyl-L-methionine biosynthesis in Propionimicrobium lymphophilum ACS-093-V-SCH5

Class: Amino-acid biosynthesis. Proteins placed by automatic annotation (unreviewed entries).

Sub-pathway: S-adenosyl-L-methionine from L-methionine
Step 1 of 1: methionine adenosyltransferase (EC 2.5.1.6). Genes: metK (HMPREF9306_01145, S2VZ86)
  L-methionine + ATP + H2O = S-adenosyl-L-methionine + phosphate + diphosphate [RHEA:21080]

Not placed at a step:
Other members. Genes: HMPREF9306_00402 (S2WLU5)
